Path2Models BMID000000141771: Ascorbate and aldarate metabolism
Organism: Ashbya gossypii (strain ATCC 10895 / CBS 109.51 / FGSC 9923 / NRRL Y-1056)
2 reactions and 2 genes.
The model assigns no subsystems; reactions are grouped by the KEGG pathway of their KEGG reaction, so a group may be only a fragment of its pathway. Arrows are two-way because the pipeline did not curate directions.

- H2O + NADP(+) + 2,5-dioxopentanoate <-> 2 H(+) + 2-oxoglutarate + NADPH in the intracellular. 2,5-dioxopentanoate:NADP+ 5-oxidoreductase (EC 1.2.1.-, 1.2.1.26, 1.2.1.3), encoded by ALD5 [AGOS_ACL044W] or ALD4 [AGOS_ADR417W].
- 3 H(+) + NADH(2-) + D-glucarate <-> D-glucurono-6,3-lactone + 2 H2O + NAD(+) in the intracellular. D-Glucuronolactone:NAD+ oxidoreductase (EC 1.2.1.3), encoded by ALD5 [AGOS_ACL044W] or ALD4 [AGOS_ADR417W].

Genes: ALD5, ALD4